Valine, leucine and isoleucine biosynthesis - Clostridium neonatale
KEGG pathway cnn00290
Organism: Clostridium neonatale (Prokaryotes > Bacteria > Clostridia > Clostridium)
The steps and any description are KEGG's general ones. This genome's genes are matched to them by orthology.
Class: Metabolism > Amino acid metabolism

## Valine/isoleucine biosynthesis, pyruvate => valine / 2-oxobutanoate => isoleucine (module M00019, complete in this genome)
(1) Pyruvate => (S)-2-Acetolactate. (S)-2-Acetolactate + CO2 <=> 2 Pyruvate (R00226, EC 2.2.1.6). Catalysed by acetolactate synthase I/II/III large subunit: ilvB (CNEO_0341); acetolactate synthase I/III small subunit: CNEO_0335, CNEO_2231.
(2) (S)-2-Acetolactate <=> 3-Hydroxy-3-methyl-2-oxobutanoic acid (R05071, EC 1.1.1.86). Catalysed by ketol-acid reductoisomerase: ilvC (CNEO_0319).
(3) 3-Hydroxy-3-methyl-2-oxobutanoic acid <=> (R)-2,3-Dihydroxy-3-methylbutanoate. (R)-2,3-Dihydroxy-3-methylbutanoate + NADP+ <=> 3-Hydroxy-3-methyl-2-oxobutanoic acid + NADPH + H+ (R04440, EC 1.1.1.86). Catalysed by ketol-acid reductoisomerase: ilvC.
* Alternative to steps 2-3: (S)-2-Acetolactate => (R)-2,3-Dihydroxy-3-methylbutanoate. (R)-2,3-Dihydroxy-3-methylbutanoate + NADP+ <=> (S)-2-Acetolactate + NADPH + H+ (R04439, EC 1.1.1.86). Catalysed by ketol-acid reductoisomerase: ilvC.
(4) (R)-2,3-Dihydroxy-3-methylbutanoate => 3-Methyl-2-oxobutanoic acid. (R)-2,3-Dihydroxy-3-methylbutanoate <=> 3-Methyl-2-oxobutanoic acid + H2O (R04441, EC 4.2.1.9). Catalysed by dihydroxy-acid dehydratase: ilvD (CNEO_0340).
(5) 3-Methyl-2-oxobutanoic acid => L-Valine. L-Valine + 2-Oxoglutarate <=> 3-Methyl-2-oxobutanoic acid + L-Glutamate (R01214, EC 2.6.1.42). Catalysed by branched-chain amino acid aminotransferase: ilvE (CNEO_3484), CNEO_3890.
(6) New starting compound: 2-Oxobutanoate => (S)-2-Aceto-2-hydroxybutanoate. Pyruvate + 2-Oxobutanoate <=> (S)-2-Aceto-2-hydroxybutanoate + CO2 (R08648, EC 2.2.1.6). Catalysed by acetolactate synthase I/II/III large subunit: ilvB; acetolactate synthase I/III small subunit: CNEO_0335, CNEO_2231.
(7) (S)-2-Aceto-2-hydroxybutanoate <=> (R)-3-Hydroxy-3-methyl-2-oxopentanoate (R05069, EC 1.1.1.86). Catalysed by ketol-acid reductoisomerase: ilvC.
(8) (R)-3-Hydroxy-3-methyl-2-oxopentanoate <=> (R)-2,3-Dihydroxy-3-methylpentanoate. (R)-2,3-Dihydroxy-3-methylpentanoate + NADP+ <=> (R)-3-Hydroxy-3-methyl-2-oxopentanoate + NADPH + H+ (R05068, EC 1.1.1.86). Catalysed by ketol-acid reductoisomerase: ilvC.
(9) (R)-2,3-Dihydroxy-3-methylpentanoate => (S)-3-Methyl-2-oxopentanoic acid. (R)-2,3-Dihydroxy-3-methylpentanoate <=> (S)-3-Methyl-2-oxopentanoic acid + H2O (R05070, EC 4.2.1.9). Catalysed by dihydroxy-acid dehydratase: ilvD.
(10) (S)-3-Methyl-2-oxopentanoic acid => L-Isoleucine. L-Isoleucine + 2-Oxoglutarate <=> (S)-3-Methyl-2-oxopentanoic acid + L-Glutamate (R02199, EC 2.6.1.42). Catalysed by branched-chain amino acid aminotransferase: ilvE, CNEO_3890.

## Leucine biosynthesis, 2-oxoisovalerate => 2-oxoisocaproate (module M00432, complete in this genome)
(1) 3-Methyl-2-oxobutanoic acid + Acetyl-CoA => alpha-Isopropylmalate. alpha-Isopropylmalate + CoA <=> Acetyl-CoA + 3-Methyl-2-oxobutanoic acid + H2O (R01213, EC 2.3.3.13). Catalysed by 2-isopropylmalate synthase: leuA (CNEO_0336), leuA (CNEO_2270).
(2) alpha-Isopropylmalate <=> (2R,3S)-3-Isopropylmalate. alpha-Isopropylmalate <=> 2-Isopropylmaleate + H2O (R03968, EC 4.2.1.33). Catalysed by 3-isopropylmalate/(R)-2-methylmalate dehydratase large subunit: leuC (CNEO_0337); 3-isopropylmalate/(R)-2-methylmalate dehydratase small subunit: leuD (CNEO_0338). Then: (2R,3S)-3-Isopropylmalate <=> 2-Isopropylmaleate + H2O (R04001, EC 4.2.1.33). Catalysed by 3-isopropylmalate/(R)-2-methylmalate dehydratase large subunit: leuC; 3-isopropylmalate/(R)-2-methylmalate dehydratase small subunit: leuD.
(3) (2R,3S)-3-Isopropylmalate => 4-Methyl-2-oxopentanoate. (2R,3S)-3-Isopropylmalate + NAD+ <=> (2S)-2-Isopropyl-3-oxosuccinate + NADH + H+ (R04426, EC 1.1.1.85). Catalysed by 3-isopropylmalate dehydrogenase: leuB (CNEO_0339). Then: 4-Methyl-2-oxopentanoate + CO2 <=> (2S)-2-Isopropyl-3-oxosuccinate (R01652). Non-enzymatic.

## Isoleucine biosynthesis, pyruvate => 2-oxobutanoate (module M00535, partly present)
(1) Pyruvate => (R)-2-Methylmalate. Reaction R07399. No gene is listed for this step.
(2) (R)-2-Methylmalate => 2-Methylmaleate. (R)-2-Methylmalate <=> 2-Methylmaleate + H2O (R03896, EC 4.2.1.35). Catalysed by 3-isopropylmalate/(R)-2-methylmalate dehydratase large subunit: leuC; 3-isopropylmalate/(R)-2-methylmalate dehydratase small subunit: leuD.
(3) 2-Methylmaleate => D-erythro-3-Methylmalate. 2-Methylmaleate + H2O <=> D-erythro-3-Methylmalate (R03898, EC 4.2.1.35). Catalysed by 3-isopropylmalate/(R)-2-methylmalate dehydratase large subunit: leuC; 3-isopropylmalate/(R)-2-methylmalate dehydratase small subunit: leuD.
(4) D-erythro-3-Methylmalate => 2-Oxobutanoate. 2-Oxobutanoate + CO2 + NADH + H+ <=> D-erythro-3-Methylmalate + NAD+ (R00994, EC 1.1.1.85). Catalysed by 3-isopropylmalate dehydrogenase: leuB.

## Further reactions
* L-Threonine => 2-Oxobutanoate. L-Threonine <=> 2-Oxobutanoate + Ammonia (R00996, EC 4.3.1.19). Catalysed by threonine dehydratase: tdcB (CNEO_1929).
* L-Leucine <=> 4-Methyl-2-oxopentanoate. L-Leucine + 2-Oxoglutarate <=> 4-Methyl-2-oxopentanoate + L-Glutamate (R01090, EC 2.6.1.42). Catalysed by branched-chain amino acid aminotransferase: ilvE, CNEO_3890.

## Modules complete in this genome
* Valine/isoleucine biosynthesis, pyruvate => valine / 2-oxobutanoate => isoleucine (M00019)
* Isoleucine biosynthesis, threonine => 2-oxobutanoate => isoleucine (M00570)
* Leucine biosynthesis, 2-oxoisovalerate => 2-oxoisocaproate (M00432)
